Pathway: Vancomycin resistance - Corynebacterium macginleyi
KEGG pathway cmf01502
Organism: Corynebacterium macginleyi (Prokaryotes > Bacteria > Actinomycetota > Corynebacterium)
Derived from the reference map by orthology, which does not show that the pathway is active here.
Class: Human Diseases > Drug resistance: antimicrobial

Vancomycin (VCM) is a glycopeptide antibiotic agent that inhibits the synthesis of peptidolgycan in the production of bacterial cell walls. It is active in most Gram-positive bacteria and acts by binding to the D-Ala-D-Ala C-terminus of pentapeptide, thus blocking the addition of subunits to the peptidoglycan backbone. The resistance to VCM was first described among enterococci in the late 1980s in Europe. Subsequently, vancomycin-resistant enteococci (VRE) have been observed in many countries. The genes encoding resistance are carried on plasmids that can tranfer themselves from cell to cell and on tranponsons that can jump from plamids to the chromosome. Up to now, at least six resistance operon types are characterized, namely VanA, VanB, VanC, VanD, VanE and VanG. The VanA and VanB operons are detected on plasmids or in the chromosome, whereas the rest are found in the chromosome. In addition, Streptomyces, which is non-pathogenic, non-glycopeptide-producing actinomycete, also shows high-level resistance to VCM. In Streptomyces, novel genes (vanK and vanJ) are characterized with no counterparts found in the resistance clusters of pathogenic bacteria. The expression of vancomycin resistance pathway is induced by the VanS-VanR two component system, and D-Ala-D-Lac or D-Ala-D-Ser dipsipeptides are formed in place of D-Ala-D-Ala dipeptide. Thus, VCM cannot bind to pentadepsipeptide[D-Lac] or pentadepsipeptide[D-Ser]. The D-Ala-D-Lac variation shows high levels of resistance to VCM, especially in VanA type, wheras the D-Ala-D-Ser variation shows low levels of resistance. The modified pepidoglycan can interact with cross-linking enzymes (PBPs), thus cell wall is successfully formed.

## Genes
* GWO64_006810: D-alanine--D-alanine ligase [K01921; EC 6.3.2.4]
* GWO64_002475: alanine racemase [K01775; EC 5.1.1.1]
* GWO64_004255: UDP-N-acetylmuramoyl-tripeptide--D-alanyl-D-alanine ligase [K01929; EC 6.3.2.10]
* GWO64_004260: phospho-N-acetylmuramoyl-pentapeptide-transferase [K01000; EC 2.7.8.13]
* murG (GWO64_004275): undecaprenyldiphospho-muramoylpentapeptide beta-N-acetylglucosaminyltransferase [K02563; EC 2.4.1.227]
